Peptidoglycan recycling in Amphritea opalescens

Class: Cell wall biogenesis. Proteins placed by automatic annotation (unreviewed entries).

Member: anhydro-N-acetylmuramic acid kinase (EC 2.7.1.170). Genes: anmK (EH243_16070, A0A430KMC0)
  1,6-anhydro-N-acetyl-beta-muramate + ATP + H2O = N-acetyl-D-muramate 6-phosphate + ADP + H(+) [RHEA:24952]
Member: UDP-N-acetylmuramate L-alanyl-gamma-D-glutamyl-meso-2,6-diaminoheptanedioate ligase (EC 6.3.2.45). Genes: mpl (EH243_09320, A0A430KQT5)
  UDP-N-acetyl-alpha-D-muramate + L-alanyl-gamma-D-glutamyl-meso-2,6-diaminopimelate + ATP = UDP-N-acetyl-alpha-D-muramoyl-L-alanyl-gamma-D-glutamyl-meso-2,6-diaminopimelate + ADP + phosphate + H(+) [RHEA:29563]
Other members. Genes: nagZ (EH243_10540, A0A430KQR1)
